Selenocompound metabolism - Sesamum indicum (sesame)
KEGG pathway sind00450
Organism: Sesamum indicum (sesame) (Eukaryotes > Plants > Eudicots > Sesame family)
The steps and any description are KEGG's general ones. This genome's genes are matched to them by orthology.
Class: Metabolism > Metabolism of other amino acids

Reactions:
L-Selenocysteine => L-Alanine + Hydrogen selenide. L-Selenocysteine + Reduced acceptor <=> Hydrogen selenide + L-Alanine + Acceptor (R03599, EC 4.4.1.16). Catalysed by cysteine desulfurase / selenocysteine lyase: CPNIFS (105158008).
Selenate => Adenylyl selenate. ATP + Selenate <=> Diphosphate + Adenylyl selenate (R04929, EC 2.7.7.4). Catalysed by 3'-phosphoadenosine 5'-phosphosulfate synthase: 105158413, 105168363, 105171289.
L-Selenocysteine => L-Selenocystathionine. O-Phosphorylhomoserine + L-Selenocysteine <=> L-Selenocystathionine + Orthophosphate (R04944, EC 2.5.1.48). Catalysed by cystathionine gamma-synthase: 105167647, 105177271.
L-Selenocystathionine => Selenohomocysteine. L-Selenocystathionine + H2O <=> Selenohomocysteine + Ammonia + Pyruvate (R04941, EC 4.4.1.13). Catalysed by cysteine-S-conjugate beta-lyase: CBL (105162593).
Selenohomocysteine => L-Selenomethionine. Selenohomocysteine + 5-Methyltetrahydropteroyltri-L-glutamate <=> L-Selenomethionine + Tetrahydropteroyltri-L-glutamate (R09365, EC 2.1.1.14). Catalysed by 5-methyltetrahydropteroyltriglutamate--homocysteine methyltransferase: 105161674, 105173934, MS3 (105170961).
L-Selenomethionine => Methaneselenol. L-Selenomethionine + H2O <=> Methaneselenol + Ammonia + 2-Oxobutanoate (R04770, EC 4.4.1.11). Catalysed by methionine-gamma-lyase: MGL (105156049), 105179940.
L-Selenomethionine <=> Se-Methylselenomethionine. S-Adenosyl-L-methionine + L-Selenomethionine <=> S-Adenosyl-L-homocysteine + Se-Methylselenomethionine (R04772, EC 2.1.1.12). Catalysed by methionine S-methyltransferase: MMT (105169043), 105172497.
L-Selenomethionine => Selenomethionyl-tRNA(Met). ATP + L-Selenomethionine + tRNA(Met) <=> AMP + Diphosphate + Selenomethionyl-tRNA(Met) (R04773, EC 6.1.1.10). Catalysed by methionyl-tRNA synthetase: OVA1 (105164017), 105179608.
L-Selenocysteine => L-Selenocystathionine. O-Succinyl-L-homoserine + L-Selenocysteine <=> L-Selenocystathionine + Succinate (R04946, EC 2.5.1.48). Catalysed by cystathionine gamma-synthase: 105167647, 105177271.
Selenite => Hydrogen selenide. Hydrogen selenide + 3 NADP+ + 3 H2O <=> Selenite + 3 NADPH + 5 H+ (R03596, EC 1.8.1.9). Catalysed by thioredoxin reductase (NADPH): NTRC (105159832), 105176802.
Methylselenic acid => Methaneselenol. 2 NADPH + 2 H+ + Methylselenic acid <=> 2 NADP+ + 2 H2O + Methaneselenol (R09372, EC 1.8.1.9). Catalysed by thioredoxin reductase (NADPH): NTRC, 105176802.
